Base excision repair - Pelobacter propionicus
KEGG pathway ppd03410
Organism: Pelobacter propionicus (Prokaryotes > Bacteria > Thermodesulfobacteriota > Pelobacter)
Derived from the reference map by orthology, which does not show that the pathway is active here.
Class: Genetic Information Processing > Replication and repair

Base excision repair (BER) is the predominant DNA damage repair pathway for the processing of small base lesions, derived from oxidation and alkylation damages. BER is normally defined as DNA repair initiated by lesion-specific DNA glycosylases and completed by either of the two sub-pathways: short-patch BER where only one nucleotide is replaced and long-patch BER where 2-13 nucleotides are replaced. Each sub-pathway of BER relies on the formation of protein complexes that assemble at the site of the DNA lesion and facilitate repair in a coordinated fashion. This process of complex formation appears to provide an increase in specificity and efficiency to the BER pathway, thereby facilitating the maintenance of genome integrity by preventing the accumulation of highly toxic repair intermediates.

## Genes
  Ppro_0663: HhH-GPD family protein [K10773; EC 3.2.2.-, 4.2.99.18]
  Ppro_0224: Uracil-DNA glycosylase [K03648; EC 3.2.2.27]
  Ppro_3486: HhH-GPD family protein [K03575; EC 3.2.2.31]
  Ppro_3608: DNA-(apurinic or apyrimidinic site) lyase / Formamidopyrimidine-DNA glycosylase [K10563; EC 3.2.2.23, 4.2.99.18]
  Ppro_3581: DNA-3-methyladenine glycosylase I [K01246; EC 3.2.2.20]
  Ppro_0082: phage SPO1 DNA polymerase-related protein [K21929; EC 3.2.2.27]
  Ppro_1637: Exodeoxyribonuclease III [K01142; EC 3.1.11.2]
  Ppro_0453: Endonuclease IV [K01151; EC 3.1.21.2]
  Ppro_2835: DNA polymerase I [K02335; EC 2.7.7.7]
  Ppro_1795: exonuclease RecJ [K07462; EC 3.1.-.-]
  Ppro_3071: DNA ligase, NAD-dependent [K01972; EC 6.5.1.2]
